Coenzyme A biosynthesis in Mycolicibacterium sarraceniae

Class: Cofactor biosynthesis. Proteins placed by automatic annotation (unreviewed entries).

Sub-pathway: CoA from (R)-pantothenate
Step 1 of 5: pantothenate kinase (EC 2.7.1.33). Genes: coaX (MSAR_11340, A0A7I7SMK0), coaA (MSAR_26750, A0A7I7STN7)
  (R)-pantothenate + ATP = (R)-4'-phosphopantothenate + ADP + H(+) [RHEA:16373]
Step 3 of 5: phosphopantothenoylcysteine decarboxylase (EC 4.1.1.36); phosphopantothenate--cysteine ligase (CTP) (EC 6.3.2.5). Genes: coaBC (MSAR_44760, A0A7I7SXK2)
  N-[(R)-4-phosphopantothenoyl]-L-cysteine + H(+) = (R)-4'-phosphopantetheine + CO2 [RHEA:16793]
  (R)-4'-phosphopantothenate + L-cysteine + CTP = N-[(R)-4-phosphopantothenoyl]-L-cysteine + CMP + diphosphate + H(+) [RHEA:19397]
Step 4 of 5: pantetheine-phosphate adenylyltransferase (EC 2.7.7.3). Genes: coaD (MSAR_48400, A0A7I7SXE1)
  (R)-4'-phosphopantetheine + ATP + H(+) = 3'-dephospho-CoA + diphosphate [RHEA:19801]
Step 5 of 5: dephospho-CoA kinase (EC 2.7.1.24). Genes: coaE (MSAR_42730, A0A7I7SVV3)
  3'-dephospho-CoA + ATP = ADP + CoA + H(+) [RHEA:18245]
